# Cell wall organisation > cellulose > cellulose-hemicellulose network assembly > regulatory protein (COB)

Organism: Utricularia gibba
Source: MapMan bin assignment (PLAZA 5.0)

Genes assigned to this bin (9):
- unitig_32.g10757
- unitig_32.g11766
- unitig_748.g8418
- unitig_0.g1055
- unitig_26.g8986
- unitig_22.g6634
- unitig_37.g12404
- unitig_748.g8417
- unitig_32.g11767

Identifier: 21.1.2.2
Parent bin: Cell wall organisation > cellulose > cellulose-hemicellulose network assembly
